RNA biosynthesis > transcriptional regulation > Homeobox  transcription factor superfamily
Schrenkiella parvula, MapMan bin assignment (PLAZA 5.0)

Identifier: 15.5.3
Parent bin: RNA biosynthesis > transcriptional regulation
Child terms with annotated genes: RNA biosynthesis > transcriptional regulation > Homeobox  transcription factor superfamily > transcription factor (HD-ZIP I/II) (29); RNA biosynthesis > transcriptional regulation > Homeobox  transcription factor superfamily > transcription factor (PINTOX) (1); RNA biosynthesis > transcriptional regulation > Homeobox  transcription factor superfamily > transcription factor (NDX) (1); RNA biosynthesis > transcriptional regulation > Homeobox  transcription factor superfamily > transcription factor (zf-HD) (17); RNA biosynthesis > transcriptional regulation > Homeobox  transcription factor superfamily > transcription factor (HD-ZIP III) (6); RNA biosynthesis > transcriptional regulation > Homeobox  transcription factor superfamily > transcription factor (HD-ZIP IV) (18); RNA biosynthesis > transcriptional regulation > Homeobox  transcription factor superfamily > transcription factor (KNOX) (8); RNA biosynthesis > transcriptional regulation > Homeobox  transcription factor superfamily > transcription factor (BEL) (13); RNA biosynthesis > transcriptional regulation > Homeobox  transcription factor superfamily > transcription factor (WOX) (14); RNA biosynthesis > transcriptional regulation > Homeobox  transcription factor superfamily > transcription factor (HOX) (1); RNA biosynthesis > transcriptional regulation > Homeobox  transcription factor superfamily > transcription factor (PHD) (2); RNA biosynthesis > transcriptional regulation > Homeobox  transcription factor superfamily > transcription factor (LD) (1)

RNA biosynthesis > transcriptional regulation > Homeobox  transcription factor superfamily > transcription factor (HD-ZIP I/II) (29):
Sp1g21740, Sp1g21820, Sp2g12090, Sp2g12870, Sp2g28420, Sp2g30000, Sp3g00600, Sp3g00880, Sp3g32030, Sp4g01450, Sp4g01820, Sp4g18890, Sp4g26980, Sp4g28720, Sp5g01460, Sp5g02830, Sp5g24890, Sp5g26090, Sp6g28920, Sp6g36150, Sp6g38930, Sp6g38940, Sp7g01690, Sp7g16730, Sp7g17330,
Sp7g35440, Sp7g35790, SpUn0080_0010, SpUn0727_0010

RNA biosynthesis > transcriptional regulation > Homeobox  transcription factor superfamily > transcription factor (PINTOX) (1):
Sp6g32290

RNA biosynthesis > transcriptional regulation > Homeobox  transcription factor superfamily > transcription factor (NDX) (1):
- Sp6g03120

RNA biosynthesis > transcriptional regulation > Homeobox  transcription factor superfamily > transcription factor (zf-HD) (17):
Sp1g12810 Sp1g13090 Sp1g16810 Sp2g07430 Sp2g13770 Sp2g17540 Sp2g17550 Sp2g28490 Sp3g31750 Sp5g11330 Sp5g24720 Sp5g29780 Sp5g30400 Sp6g28860 Sp7g02270 Sp7g22650 SpUn0030_0080

RNA biosynthesis > transcriptional regulation > Homeobox  transcription factor superfamily > transcription factor (HD-ZIP III) (6):
Sp1g26330, Sp1g38700, Sp4g16990, Sp5g16120, Sp6g22260, Sp7g30650

RNA biosynthesis > transcriptional regulation > Homeobox  transcription factor superfamily > transcription factor (HD-ZIP IV) (18):
Sp1g04080 Sp1g15990 Sp2g11680 Sp3g02290 Sp4g14740 Sp4g27810 Sp5g02230 Sp5g28290 Sp5g35920 Sp6g00710 Sp6g04070 Sp6g14420 Sp6g26910 Sp6g35630 Sp7g16430 Sp7g19920 Sp7g23550 SpUn0024_0060

RNA biosynthesis > transcriptional regulation > Homeobox  transcription factor superfamily > transcription factor (KNOX) (8):
- Sp6g32440
- Sp6g10130
- Sp7g29840
- Sp1g20820
- Sp5g25630
- Sp2g02240
- Sp2g01590
- Sp2g22310

RNA biosynthesis > transcriptional regulation > Homeobox  transcription factor superfamily > transcription factor (BEL) (13):
Sp7g34520, Sp1g17530, Sp5g30550, Sp7g00540, Sp6g40400, Sp4g02690, Sp5g30580, Sp7g30750, Sp3g29670, Sp7g32400, Sp4g18190, Sp4g10020, SpUn0010_0010

RNA biosynthesis > transcriptional regulation > Homeobox  transcription factor superfamily > transcription factor (WOX) (14):
Sp1g18430, Sp1g34210, Sp2g10860, Sp2g12950, Sp3g02640, Sp3g09530, Sp3g16120, Sp3g31370, Sp4g11440, Sp4g16310, Sp6g21020, Sp6g26440, Sp6g37130, Sp7g33330

RNA biosynthesis > transcriptional regulation > Homeobox  transcription factor superfamily > transcription factor (HOX) (1):
Sp6g03290

RNA biosynthesis > transcriptional regulation > Homeobox  transcription factor superfamily > transcription factor (PHD) (2):
Sp3g17570, Sp7g27750

RNA biosynthesis > transcriptional regulation > Homeobox  transcription factor superfamily > transcription factor (LD) (1):
Sp6g02470
